Phenylalanine, tyrosine and tryptophan biosynthesis in unclassified Christensenellaceae-Catabacteriaceae (metagenomic species pangenome msp_0560)
Subsystem of Gut microbiome atlas model msp_0560, a genome-scale metabolic model of unclassified Christensenellaceae-Catabacteriaceae (metagenomic species pangenome msp_0560). It holds 14 reactions.
The model file names no subsystems; reactions are grouped by the subsystem or pathway that their identifiers have in BiGG, VMH, KEGG or MetaCyc, so a group may be only a fragment of its pathway.

- L-Serine + indol => H2O + L-Tryptophan in the cytosol. L-Serine hydro-lyase (adding indoleglycerol-phosphate) (EC 4.2.1.20), no gene assigned.
- H+ + Pretyrosine => H2O + CO2 + L-Phenylalanine in the cytosol. L-Arogenate hydro-lyase (decarboxylating) (EC 4.2.1.51, 4.2.1.91), no gene assigned.
- H2O + Phosphoenolpyruvate + D-Erythrose4-phosphate => Phosphate + H+ + DAHP in the cytosol. Phosphoenolpyruvate:D-erythrose-4-phosphate (EC 2.5.1.54, 4.1.2.15), no gene assigned.
- DAHP => Phosphate + H+ + 5-Dehydroquinate in the cytosol. 2-Dehydro-3-deoxy-D-arabino-heptonate 7-phosphate phosphate-lyase (EC 4.2.3.4, 4.6.1.3), no gene assigned.
- 5-Dehydroquinate => H2O + 3-Dehydroshikimate in the cytosol. 3-Dehydroquinate hydro-lyase (EC 4.2.1.10), no gene assigned.
- 3-Dehydroshikimate => H2O + Protocatechuate in the cytosol. 3-Dehydroshikimate hydro-lyase (EC 4.2.1.-), no gene assigned.
- NADP + Shikimate <=> NADPH + H+ + 3-Dehydroshikimate in the cytosol. Shikimate:NADP+ 5-oxidoreductase (EC 1.1.1.25, 1.1.1.282), no gene assigned.
- Glyceraldehyde3-phosphate + indol => Indoleglycerol phosphate in the cytosol. (1S,2R)-1-C-(indol-3-yl)glycerol 3-phosphate (EC 4.1.2.8, 4.2.1.20), no gene assigned.
- ATP + Shikimate => ADP + 3-phosphoshikimate in the cytosol. ATP:shikimate 3-phosphotransferase (EC 2.7.1.71), no gene assigned.
- Phosphoenolpyruvate + 3-phosphoshikimate <=> Phosphate + H+ + 5-O--1-Carboxyvinyl-3-phosphoshikimate in the cytosol. Phosphoenolpyruvate:3-phosphoshikimate (EC 2.5.1.19), no gene assigned.
- 5-O--1-Carboxyvinyl-3-phosphoshikimate => Phosphate + H+ + Chorismate in the cytosol. 5-O-(1-Carboxyvinyl)-3-phosphoshikimate phosphate-lyase (EC 4.2.3.5), no gene assigned.
- Chorismate => Prephenate in the cytosol. Chorismate pyruvatemutase (EC 5.4.99.5), no gene assigned.
- H+ + Prephenate => H2O + CO2 + Phenylpyruvate in the cytosol. Prephenate hydro-lyase (decarboxylating) (EC 4.2.1.51, 4.2.1.91), no gene assigned.
- NAD + Prephenate => NADH + CO2 + p-hydroxyphenylpyruvate in the cytosol. Prephenate:NAD+ oxidoreductase(decarboxylating) (EC 1.3.1.12, 1.3.1.43, 1.3.1.52), no gene assigned.